Pentose phosphate pathway in Bacteroides uniformis ERR1022322
Subsystem of AGORA2 Bacteroides uniformis ERR1022322, a genome-scale metabolic model of Bacteroides uniformis ERR1022322, version 2.01. It holds 21 reactions and 27 genes.

reaction | equation | compartment | EC | gene rule | PMID
DRBK: Deoxyribokinase | ATP + 2-deoxy-D-ribose → 2-deoxy-D-ribose 5-phosphate(2-) + ADP + H+ | cytosol | 2.7.1.15 | ERR1022322.contigs.RAST.CDS.3622 or ERR1022322.contigs.RAST.CDS.161 or ERR1022322.contigs.RAST.CDS.1016 or ERR1022322.contigs.RAST.CDS.1015 or ERR1022322.contigs.RAST.CDS.275 | -
DRPAr: 2-Deoxy-D-ribose-5-phosphate acetaldehyde-lyase | 2-deoxy-D-ribose 5-phosphate(2-) ⇌ Acetaldehyde + Glyceraldehyde 3-phosphate | cytosol | 4.1.2.4 | ERR1022322.contigs.RAST.CDS.1044 | -
TALA: Transaldolase | Glyceraldehyde 3-phosphate + Sedoheptulose 7-phosphate ⇌ D-Erythrose 4-phosphate + D-Fructose 6-phosphate | cytosol | 2.2.1.2 | ERR1022322.contigs.RAST.CDS.2133 | -
FBA3: Sedoheptulose 1,7-bisphosphate D-glyceraldehyde-3-phosphate-lyase | Sedoheptulose 1,7-bisphosphate ⇌ Dihydroxyacetone phosphate + D-Erythrose 4-phosphate | cytosol | 4.1.2.13 | ERR1022322.contigs.RAST.CDS.2242 | -
TKT2: Transketolase | D-Erythrose 4-phosphate + D-xylulose 5-phosphate(2-) ⇌ D-Fructose 6-phosphate + Glyceraldehyde 3-phosphate | cytosol | 2.2.1.1 | ERR1022322.contigs.RAST.CDS.2335 or ERR1022322.contigs.RAST.CDS.1984 or ERR1022322.contigs.RAST.CDS.1983 | -
TKT1: Transketolase | alpha-D-Ribose 5-phosphate + D-xylulose 5-phosphate(2-) ⇌ Glyceraldehyde 3-phosphate + Sedoheptulose 7-phosphate | cytosol | 2.2.1.1 | ERR1022322.contigs.RAST.CDS.2335 or ERR1022322.contigs.RAST.CDS.1984 or ERR1022322.contigs.RAST.CDS.1983 | -
PFK_3: ATPSedoheptulose 7-phosphate 1-phosphotransferase | ATP + Sedoheptulose 7-phosphate → ADP + H+ + Sedoheptulose 1,7-bisphosphate | cytosol | 2.7.1.11 | ERR1022322.contigs.RAST.CDS.4050 or ERR1022322.contigs.RAST.CDS.686 | -
EDA: 2-dehydro-3-deoxy-phosphogluconate aldolase | 2-Dehydro-3-deoxy-D-gluconate 6-phosphate → Glyceraldehyde 3-phosphate + Pyruvate | cytosol | 4.1.2.14 | - | -
G15LACH: D-Glucono-1,5-lactone lactonohydrolase | Gluconolactone + H2O ⇌ D-gluconate + H+ | cytosol | 3.1.1.17 | ERR1022322.contigs.RAST.CDS.3915 or ERR1022322.contigs.RAST.CDS.3916 | -
G6PBDH: beta-D-Glucose-6-phosphateNADP+ 1-oxoreductase | beta-D-glucose 6-phosphate + NADP+ ⇌ 6-phospho-D-glucono-1,5-lactone + H+ + NADPH | cytosol | 1.1.1.49 | ERR1022322.contigs.RAST.CDS.2457 | -
PGL: 6-Phosphogluconolactonase | 6-phospho-D-glucono-1,5-lactone + H2O → 6-Phospho-D-gluconate + H+ | cytosol | 3.1.1.31 | ERR1022322.contigs.RAST.CDS.2458 | -
GND: Phosphogluconate Dehydrogenase | 6-Phospho-D-gluconate + NADP+ → CO2 + NADPH + D-ribulose 5-phosphate(2-) | cytosol | 1.1.1.351, 1.1.1.44 | ERR1022322.contigs.RAST.CDS.2456 | -
RPE: Ribulose 5-Phosphate 3-Epimerase | D-ribulose 5-phosphate(2-) ⇌ D-xylulose 5-phosphate(2-) | cytosol | 5.1.3.1 | ERR1022322.contigs.RAST.CDS.1108 | -
RPI: Ribose-5-Phosphate Isomerase | alpha-D-Ribose 5-phosphate ⇌ D-ribulose 5-phosphate(2-) | cytosol | 5.3.1.6 | ERR1022322.contigs.RAST.CDS.2821 or ERR1022322.contigs.RAST.CDS.2334 | -
GND2: phosphogluconate dehydrogenase, NAD-dependent | 6-Phospho-D-gluconate + NAD+ → CO2 + NADH + D-ribulose 5-phosphate(2-) | cytosol | - | ERR1022322.contigs.RAST.CDS.2456 | -
G6PDH2: glucose 6-phosphate dehydrogenase | D-Glucose 6-phosphate + NADP+ → 6-phospho-D-glucono-1,5-lactone + H+ + NADPH | cytosol | - | ERR1022322.contigs.RAST.CDS.2457 | -
RBK: Ribokinase | ATP + D-ribose → ADP + H+ + alpha-D-Ribose 5-phosphate | cytosol | 2.7.1.15 | ERR1022322.contigs.RAST.CDS.1016 or ERR1022322.contigs.RAST.CDS.1015 or ERR1022322.contigs.RAST.CDS.275 or ERR1022322.contigs.RAST.CDS.3622 or ERR1022322.contigs.RAST.CDS.161 | -
PRPPS: Phosphoribosylpyrophosphate Synthetase | ATP + alpha-D-Ribose 5-phosphate ⇌ AMP + H+ + 5-Phospho-alpha-D-ribose 1-diphosphate | cytosol | 2.7.6.1 | ERR1022322.contigs.RAST.CDS.2817 | -
RBK_D: D-Ribulokinase | ATP + D-ribulose → ADP + H+ + D-ribulose 5-phosphate(2-) | cytosol | 2.7.1.47 | ERR1022322.contigs.RAST.CDS.88 or ERR1022322.contigs.RAST.CDS.56 or ERR1022322.contigs.RAST.CDS.2337 or ERR1022322.contigs.RAST.CDS.93 | -
RBK_L1: L-ribulokinase (L-ribulose) | ATP + L-Ribulose → ADP + H+ + L-Ribulose 5-phosphate | cytosol | 2.7.1.16 | ERR1022322.contigs.RAST.CDS.93 or ERR1022322.contigs.RAST.CDS.2337 or ERR1022322.contigs.RAST.CDS.88 or ERR1022322.contigs.RAST.CDS.56 | -
XYLK: Xylulokinase | ATP + D-xylulose → ADP + H+ + D-xylulose 5-phosphate(2-) | cytosol | 2.7.1.17 | ERR1022322.contigs.RAST.CDS.3188 | -

Genes: ERR1022322.contigs.RAST.CDS.3622, ERR1022322.contigs.RAST.CDS.161, ERR1022322.contigs.RAST.CDS.1016, ERR1022322.contigs.RAST.CDS.1015, ERR1022322.contigs.RAST.CDS.275, ERR1022322.contigs.RAST.CDS.1044, ERR1022322.contigs.RAST.CDS.2242, ERR1022322.contigs.RAST.CDS.3915, ERR1022322.contigs.RAST.CDS.3916, ERR1022322.contigs.RAST.CDS.2457, ERR1022322.contigs.RAST.CDS.2456, ERR1022322.contigs.RAST.CDS.4050, ERR1022322.contigs.RAST.CDS.686, ERR1022322.contigs.RAST.CDS.2458, ERR1022322.contigs.RAST.CDS.2817, ERR1022322.contigs.RAST.CDS.88, ERR1022322.contigs.RAST.CDS.56, ERR1022322.contigs.RAST.CDS.2337, ERR1022322.contigs.RAST.CDS.93, ERR1022322.contigs.RAST.CDS.1108, ERR1022322.contigs.RAST.CDS.2821, ERR1022322.contigs.RAST.CDS.2334, ERR1022322.contigs.RAST.CDS.2133, ERR1022322.contigs.RAST.CDS.2335, ERR1022322.contigs.RAST.CDS.1984, ERR1022322.contigs.RAST.CDS.1983, ERR1022322.contigs.RAST.CDS.3188